EMBL GEMs Limimonas halophila DSM 25584: PHAs Metabolism
Organism: Limimonas halophila DSM 25584
24 reactions and 2 genes.
The model file names no subsystems; reactions are grouped by the subsystem or pathway that their identifiers have in BiGG, VMH, KEGG or MetaCyc, so a group may be only a fragment of its pathway.

1. 3 Hydroxyacyl ACPCoA Transacylase (3HAACOAT100)
   (R)-3-Hydroxydecanoyl-[acyl-carrier protein] + Coenzyme A <-> Acyl carrier protein + (R)-Hydroxydecanoyl-CoA  (cytosol)

2. 3 Hydroxyacyl ACPCoA Transacylase (3HAACOAT120)
   (R)-3-Hydroxydodecanoyl-[acyl-carrier protein] + Coenzyme A <-> Acyl carrier protein + (R)-3-Hydroxydodecanoyl-CoA  (cytosol)

3. 3 Hydroxyacyl ACPCoA Transacylase (3HAACOAT140)
   (R)-3-Hydroxytetradecanoyl-[acyl-carrier protein] + Coenzyme A <-> Acyl carrier protein + (R)-3-hydroxytetradecanoyl-coa  (cytosol)

4. 3 Hydroxyacyl ACPCoA Transacylase (3HAACOAT60)
   (R)-3-Hydroxyhexanoyl-[acyl-carrier protein] + Coenzyme A <-> Acyl carrier protein + (R)-Hydroxyhexanoyl-CoA  (cytosol)

5. 3 Hydroxyacyl ACPCoA Transacylase (3HAACOAT80)
   (R)-3-Hydroxyoctanoyl-[acyl-carrier protein] + Coenzyme A <-> Acyl carrier protein + (R)-Hydroxyoctanoyl-CoA  (cytosol)

6. PHAPC80
   (R)-Hydroxyoctanoyl-CoA + Medium-chain length Polyhydroxyalkanoate growing. -> Coenzyme A + C8:0-Medium-chain length Polyhydroxyalkanoate.  (cytosol)
   Genes: WP_090018882.1

7. DPHAPC80
   Coenzyme A + C8:0-Medium-chain length Polyhydroxyalkanoate. -> (R)-Hydroxyoctanoyl-CoA + Medium-chain length Polyhydroxyalkanoate growing.  (cytosol)

8. 3R  3 Hydroxyacyl CoANADP oxidoreductase (RHACOAR80), EC 1.1.1.36
   3-Oxooctanoyl-CoA + H+ + Nicotinamide adenine dinucleotide phosphate - reduced <-> Nicotinamide adenine dinucleotide phosphate + (R)-Hydroxyoctanoyl-CoA  (cytosol)
   Genes: WP_090018592.1

9. PHAPC100
   (R)-Hydroxydecanoyl-CoA + Medium-chain length Polyhydroxyalkanoate growing. -> Coenzyme A + C10:0-Medium-chain length Polyhydroxyalkanoate.  (cytosol)
   Genes: WP_090018882.1

10. DPHAPC100
   Coenzyme A + C10:0-Medium-chain length Polyhydroxyalkanoate. -> (R)-Hydroxydecanoyl-CoA + Medium-chain length Polyhydroxyalkanoate growing.  (cytosol)

11. 3R  3 Hydroxyacyl CoANADP oxidoreductase (RHACOAR100), EC 1.1.1.36
   3-Oxodecanoyl-CoA + H+ + Nicotinamide adenine dinucleotide phosphate - reduced <-> Nicotinamide adenine dinucleotide phosphate + (R)-Hydroxydecanoyl-CoA  (cytosol)
   Genes: WP_090018592.1

12. PHAPC120
   (R)-3-Hydroxydodecanoyl-CoA + Medium-chain length Polyhydroxyalkanoate growing. -> Coenzyme A + C12:0-Medium-chain length Polyhydroxyalkanoate.  (cytosol)
   Genes: WP_090018882.1

13. DPHAPC120
   Coenzyme A + C12:0-Medium-chain length Polyhydroxyalkanoate. -> (R)-3-Hydroxydodecanoyl-CoA + Medium-chain length Polyhydroxyalkanoate growing.  (cytosol)

14. R  Hydroxyacyl CoANADP oxidoreductase (RHACOAR120)
   3-Oxododecanoyl-CoA + H+ + Nicotinamide adenine dinucleotide phosphate - reduced <-> Nicotinamide adenine dinucleotide phosphate + (R)-3-Hydroxydodecanoyl-CoA  (cytosol)
   Genes: WP_090018592.1

15. PHAPC121
   (R)-Hydroxydodecanoyl-5-en-CoA + Medium-chain length Polyhydroxyalkanoate growing. -> Coenzyme A + C12:1-Medium-chain length Polyhydroxyalkanoate.  (cytosol)
   Genes: WP_090018882.1

16. DPHAPC121
   Coenzyme A + C12:1-Medium-chain length Polyhydroxyalkanoate. -> (R)-Hydroxydodecanoyl-5-en-CoA + Medium-chain length Polyhydroxyalkanoate growing.  (cytosol)

17. PHAPC140
   (R)-3-hydroxytetradecanoyl-coa + Medium-chain length Polyhydroxyalkanoate growing. -> Coenzyme A + C14:0-Medium-chain length Polyhydroxyalkanoate.  (cytosol)
   Genes: WP_090018882.1

18. DPHAPC140
   Coenzyme A + C14:0-Medium-chain length Polyhydroxyalkanoate. -> (R)-3-hydroxytetradecanoyl-coa + Medium-chain length Polyhydroxyalkanoate growing.  (cytosol)

19. 3R  3 Hydroxyacyl CoANADP oxidoreductase (RHACOAR140), EC 1.1.1.36
   3-Oxotetradecanoyl-CoA + H+ + Nicotinamide adenine dinucleotide phosphate - reduced <-> Nicotinamide adenine dinucleotide phosphate + (R)-3-hydroxytetradecanoyl-coa  (cytosol)
   Genes: WP_090018592.1

20. PHAPC141
   (R)-3-hydroxy-cis-myristol-7-eoyl-CoA + Medium-chain length Polyhydroxyalkanoate growing. -> Coenzyme A + C14:1-Medium-chain length Polyhydroxyalkanoate.  (cytosol)
   Genes: WP_090018882.1

21. DPHAPC141
   Coenzyme A + C14:1-Medium-chain length Polyhydroxyalkanoate. -> (R)-3-hydroxy-cis-myristol-7-eoyl-CoA + Medium-chain length Polyhydroxyalkanoate growing.  (cytosol)

22. PHAPC60
   (R)-Hydroxyhexanoyl-CoA + Medium-chain length Polyhydroxyalkanoate growing. -> Coenzyme A + C6:0-Medium-chain length Polyhydroxyalkanoate  (cytosol)
   Genes: WP_090018882.1

23. DPHAPC60
   Coenzyme A + C6:0-Medium-chain length Polyhydroxyalkanoate -> (R)-Hydroxyhexanoyl-CoA + Medium-chain length Polyhydroxyalkanoate growing.  (cytosol)

24. 3R  3 Hydroxyacyl CoANADP oxidoreductase (RHACOAR60), EC 1.1.1.36
   3-Oxohexanoyl-CoA + H+ + Nicotinamide adenine dinucleotide phosphate - reduced <-> Nicotinamide adenine dinucleotide phosphate + (R)-Hydroxyhexanoyl-CoA  (cytosol)
   Genes: WP_090018592.1